(R)-pantothenate biosynthesis in Thermoanaerobacter uzonensis DSM 18761

Class: Cofactor biosynthesis. Proteins placed by automatic annotation (unreviewed entries).

Sub-pathway: (R)-pantoate from 3-methyl-2-oxobutanoate
Step 1 of 2: 3-methyl-2-oxobutanoate hydroxymethyltransferase (EC 2.1.2.11). Genes: panB (SAMN02745195_00432, A0A1M4TP83)
  (6R)-5,10-methylene-5,6,7,8-tetrahydrofolate + 3-methyl-2-oxobutanoate + H2O = 2-dehydropantoate + (6S)-5,6,7,8-tetrahydrofolate [RHEA:11824]

Sub-pathway: beta-alanine from L-aspartate
Step 1 of 1: aspartate 1-decarboxylase (EC 4.1.1.11). Genes: panD (SAMN02745195_00430, A0A1M4TNZ9)
  L-aspartate + H(+) = beta-alanine + CO2 [RHEA:19497]

Sub-pathway: (R)-pantothenate from (R)-pantoate and beta-alanine
Step 1 of 1: pantoate--beta-alanine ligase (AMP-forming) (EC 6.3.2.1). Genes: panC (SAMN02745195_00431, A0A1M4TP29)
  (R)-pantoate + beta-alanine + ATP = (R)-pantothenate + AMP + diphosphate + H(+) [RHEA:10912]
